# Pentose phosphate pathway - Methylophaga marina
KEGG pathway mmaf00030
Organism: Methylophaga marina (Prokaryotes > Bacteria > other Gammaproteobacteria > Methylophaga)
Derived from the reference map by orthology, which does not show that the pathway is active here.
Class: Metabolism > Carbohydrate metabolism

## Pentose phosphate pathway (Pentose phosphate cycle) (module M00004, complete in this genome)
1) beta-D-Glucose 6-phosphate => D-Glucono-1,5-lactone 6-phosphate. beta-D-Glucose 6-phosphate + NADP+ <=> D-Glucono-1,5-lactone 6-phosphate + NADPH + H+ (R02736, EC 1.1.1.363, 1.1.1.49). Catalysed by glucose-6-phosphate 1-dehydrogenase: zwf (GCM100_23030). Alternatively: beta-D-Glucose 6-phosphate + NAD+ <=> D-Glucono-1,5-lactone 6-phosphate + NADH + H+ (R10907, EC 1.1.1.363). Catalysed by glucose-6-phosphate 1-dehydrogenase: zwf.
2) D-Glucono-1,5-lactone 6-phosphate => 6-Phospho-D-gluconate. D-Glucono-1,5-lactone 6-phosphate + H2O <=> 6-Phospho-D-gluconate (R02035, EC 3.1.1.31). Catalysed by 6-phosphogluconolactonase: GCM100_22690.
3) 6-Phospho-D-gluconate => D-Ribulose 5-phosphate. 6-Phospho-D-gluconate + NADP+ <=> D-Ribulose 5-phosphate + CO2 + NADPH + H+ (R01528, EC 1.1.1.44). Catalysed by 6-phosphogluconate dehydrogenase: gnd (GCM100_20230). Alternatively: 6-Phospho-D-gluconate + NAD+ <=> D-Ribulose 5-phosphate + CO2 + NADH + H+ (R10221, EC 1.1.1.343). Catalysed by 6-phosphogluconate dehydrogenase: gnd.
4) D-Ribulose 5-phosphate <=> D-Xylulose 5-phosphate (R01529, EC 5.1.3.1). Catalysed by ribulose-phosphate 3-epimerase: GCM100_02910.
5) From the product of step 3: D-Ribulose 5-phosphate <=> D-Ribose 5-phosphate. D-Ribose 5-phosphate <=> D-Ribulose 5-phosphate (R01056, EC 5.3.1.6). Catalysed by ribose 5-phosphate isomerase A: rpiA (GCM100_22660), GCM100_25550.
6) D-Ribose 5-phosphate + D-Xylulose 5-phosphate <=> Sedoheptulose 7-phosphate + D-Glyceraldehyde 3-phosphate. Sedoheptulose 7-phosphate + D-Glyceraldehyde 3-phosphate <=> D-Ribose 5-phosphate + D-Xylulose 5-phosphate (R01641, EC 2.2.1.1). Catalysed by transketolase: tkt2 (GCM100_12590).
7) Sedoheptulose 7-phosphate + D-Glyceraldehyde 3-phosphate <=> D-Erythrose 4-phosphate + D-Fructose 6-phosphate (R08575, EC 2.2.1.2). Catalysed by transaldolase: tal (GCM100_18870).
8) D-Erythrose 4-phosphate + D-Xylulose 5-phosphate <=> D-Fructose 6-phosphate + D-Glyceraldehyde 3-phosphate. D-Fructose 6-phosphate + D-Glyceraldehyde 3-phosphate <=> D-Erythrose 4-phosphate + D-Xylulose 5-phosphate (R01067, EC 2.2.1.1). Catalysed by transketolase: tkt2.
9) D-Fructose 6-phosphate <=> alpha-D-Glucose 6-phosphate. alpha-D-Glucose 6-phosphate <=> D-Fructose 6-phosphate (R13199, EC 5.3.1.9). Catalysed by glucose-6-phosphate isomerase: pgi (GCM100_26280).
10) alpha-D-Glucose 6-phosphate <=> beta-D-Glucose 6-phosphate (R02739, EC 5.3.1.9). Catalysed by glucose-6-phosphate isomerase: pgi.

## Entner-Doudoroff pathway, glucose-6P => glyceraldehyde-3P + pyruvate (module M00008, complete in this genome)
1) beta-D-Glucose 6-phosphate => D-Glucono-1,5-lactone 6-phosphate. Reaction R02736 (zwf), as in step 1 of module M00004.
2) D-Glucono-1,5-lactone 6-phosphate => 6-Phospho-D-gluconate. Reaction R02035 (GCM100_22690), as in step 2 of module M00004.
3) 6-Phospho-D-gluconate => 2-Dehydro-3-deoxy-6-phospho-D-gluconate. 6-Phospho-D-gluconate <=> 2-Dehydro-3-deoxy-6-phospho-D-gluconate + H2O (R02036, EC 4.2.1.12). Catalysed by phosphogluconate dehydratase: edd (GCM100_03590).
4) 2-Dehydro-3-deoxy-6-phospho-D-gluconate <=> D-Glyceraldehyde 3-phosphate + Pyruvate (R05605, EC 4.1.2.14). Catalysed by 2-dehydro-3-deoxyphosphogluconate aldolase / (4S)-4-hydroxy-2-oxoglutarate aldolase: eda (GCM100_03580).

## Pentose phosphate pathway, archaea, fructose-6P => ribose-5P (module M00580, complete in this genome)
1) D-Fructose 6-phosphate <=> D-arabino-Hex-3-ulose 6-phosphate. D-arabino-Hex-3-ulose 6-phosphate <=> D-Fructose 6-phosphate (R05339, EC 5.3.1.27). Catalysed by 6-phospho-3-hexuloisomerase: GCM100_18850.
2) D-arabino-Hex-3-ulose 6-phosphate <=> D-Ribulose 5-phosphate. D-Ribulose 5-phosphate + Formaldehyde <=> D-arabino-Hex-3-ulose 6-phosphate (R05338, EC 4.1.2.43). Catalysed by 3-hexulose-6-phosphate synthase: hxlA_1 (GCM100_18860), hxlA_2 (GCM100_18890).
3) D-Ribulose 5-phosphate <=> D-Ribose 5-phosphate. Reaction R01056 (rpiA, GCM100_25550), as in step 5 of module M00004.

## Further reactions
- D-Fructose 1,6-bisphosphate <=> D-Glyceraldehyde 3-phosphate. D-Fructose 1,6-bisphosphate <=> Glycerone phosphate + D-Glyceraldehyde 3-phosphate (R01068, EC 4.1.2.13). Catalysed by fructose-bisphosphate aldolase, class II: fba (GCM100_12550).
- D-Ribose 5-phosphate <=> 5-Phospho-alpha-D-ribose 1-diphosphate. ATP + D-Ribose 5-phosphate <=> AMP + 5-Phospho-alpha-D-ribose 1-diphosphate (R01049, EC 2.7.6.1). Catalysed by ribose-phosphate pyrophosphokinase: GCM100_02750, prs (GCM100_13050).
- D-Xylulose 5-phosphate => D-Glyceraldehyde 3-phosphate. D-Xylulose 5-phosphate + Orthophosphate <=> Acetyl phosphate + D-Glyceraldehyde 3-phosphate + H2O (R01621, EC 4.1.2.9). Catalysed by xylulose-5-phosphate/fructose-6-phosphate phosphoketolase: GCM100_02070.
- D-Fructose 1,6-bisphosphate => D-Fructose 6-phosphate. D-Fructose 1,6-bisphosphate + H2O <=> D-Fructose 6-phosphate + Orthophosphate (R00762, EC 3.1.3.11). Catalysed by fructose-1,6-bisphosphatase I: fbp (GCM100_14950).
- alpha-D-Glucose 6-phosphate <=> beta-D-Fructose 6-phosphate (R02740, EC 5.3.1.9). Catalysed by glucose-6-phosphate isomerase: pgi.
- alpha-D-Ribose 1-phosphate <=> D-Ribose 5-phosphate (R01057, EC 5.4.2.2). Catalysed by phosphoglucomutase: GCM100_00040, GCM100_31100; phosphomannomutase / phosphoglucomutase: GCM100_11180.

## Modules complete in this genome
- Pentose phosphate pathway (Pentose phosphate cycle) (M00004)
- PRPP biosynthesis, ribose-5P => PRPP (M00005)
- Pentose phosphate pathway, oxidative phase, glucose-6P => ribulose-5P (M00006)
- Pentose phosphate pathway, non-oxidative phase, fructose-6P => ribose-5P (M00007)
- Entner-Doudoroff pathway, glucose-6P => glyceraldehyde-3P + pyruvate (M00008)
- Pentose phosphate pathway, archaea, fructose-6P => ribose-5P (M00580)
